MapMan bin: Chromatin organisation > post-translational histone modification > histone lysine methylation > class-I histone methyltransferase activities > PRC2 histone methylation complex
Species: Musa acuminata
Database: MapMan bin assignment (PLAZA 5.0)
Identifier: 12.3.3.2.1
Parent bin: Chromatin organisation > post-translational histone modification > histone lysine methylation > class-I histone methyltransferase activities
Child terms with annotated genes: Chromatin organisation > post-translational histone modification > histone lysine methylation > class-I histone methyltransferase activities > PRC2 histone methylation complex > VRN/FIS/EMF core subcomplexes (7); Chromatin organisation > post-translational histone modification > histone lysine methylation > class-I histone methyltransferase activities > PRC2 histone methylation complex > associated protein factors (21)

Chromatin organisation > post-translational histone modification > histone lysine methylation > class-I histone methyltransferase activities > PRC2 histone methylation complex > VRN/FIS/EMF core subcomplexes (7):
Ma02_g13030, Ma02_g13060, Ma01_g17540, Ma06_g22630, Ma05_g28750, Ma05_g02310, Ma04_g38210

Chromatin organisation > post-translational histone modification > histone lysine methylation > class-I histone methyltransferase activities > PRC2 histone methylation complex > associated protein factors (21):
Ma00_g04200, Ma01_g16440, Ma02_g14870, Ma03_g04950, Ma04_g01560, Ma04_g02200, Ma04_g08670, Ma05_g19340, Ma06_g02870, Ma06_g03070, Ma06_g31720, Ma06_g32960, Ma07_g01090, Ma07_g25720, Ma08_g02570, Ma08_g19660, Ma08_g33930, Ma09_g07140, Ma09_g11050, Ma09_g13240, Ma10_g03340
